3-deoxy-D-manno-octulosonate biosynthesis in Ditibartonella apis

Class: Carbohydrate biosynthesis. Proteins placed by automatic annotation (unreviewed entries).

Sub-pathway: 3-deoxy-D-manno-octulosonate from D-ribulose 5-phosphate
Step 2 of 3: 3-deoxy-8-phosphooctulonate synthase (EC 2.5.1.55). Genes: kdsA (PEB0149_004970, A0A1R0F7Y2)
  D-arabinose 5-phosphate + phosphoenolpyruvate + H2O = 3-deoxy-alpha-D-manno-2-octulosonate-8-phosphate + phosphate [RHEA:14053]
